Pathway: Caprolactam degradation - Brucella vulpis
KEGG pathway bvl00930
Organism: Brucella vulpis (Prokaryotes > Bacteria > Alphaproteobacteria > Brucella)
Projected from a reference pathway through KEGG orthologs, so not all of it need apply to this organism.
Class: Metabolism > Xenobiotics biodegradation and metabolism

## Reactions
Adipyl-CoA => 5-Carboxy-2-pentenoyl-CoA. Adipyl-CoA + FAD <=> 5-Carboxy-2-pentenoyl-CoA + FADH2 (R06943, EC 1.3.99.-). Catalysed by acyl-CoA dehydrogenase: BF3285c2_0894.
5-Carboxy-2-pentenoyl-CoA => (3S)-3-Hydroxyadipyl-CoA. 5-Carboxy-2-pentenoyl-CoA + H2O <=> (3S)-3-Hydroxyadipyl-CoA (R06942, EC 4.2.1.17). Catalysed by enoyl-CoA hydratase: BF3285c1_0872, BF3285c2_0896; 3-hydroxyacyl-CoA dehydrogenase / enoyl-CoA hydratase / 3-hydroxybutyryl-CoA epimerase: BF3285c2_0333.
(3S)-3-Hydroxyadipyl-CoA => 3-Oxoadipyl-CoA. (3S)-3-Hydroxyadipyl-CoA + NAD+ <=> 3-Oxoadipyl-CoA + NADH + H+ (R06941, EC 1.1.1.35). Catalysed by 3-hydroxyacyl-CoA dehydrogenase / enoyl-CoA hydratase / 3-hydroxybutyryl-CoA epimerase: BF3285c2_0333.
